Organism: Oceanodroma tethys. Proteins placed by automatic annotation (unreviewed entries).

Other members. Genes: Gk_0 (HYDTET_R04284, A0A7K9M3A0), Gk_1 (HYDTET_R08108, A0A7K9MGU9)

Pathway: glycerol degradation via glycerol kinase pathway (polyol metabolism) in Oceanodroma tethys.
